Fatty acid beta-oxidation in Ramphastos sulfuratus

Class: Lipid metabolism. Proteins placed by automatic annotation (unreviewed entries).

Member: carnitine O-palmitoyltransferase (EC 2.3.1.21). Genes: Cpt1b (RAMSUL_R04561, A0A852C0L3), Cpt1a (RAMSUL_R06863, A0A852C9N7)
  (R)-carnitine + hexadecanoyl-CoA = O-hexadecanoyl-(R)-carnitine + CoA [RHEA:12661]
Member: carnitine O-palmitoyltransferase (EC 2.3.1.21); carnitine O-octanoyltransferase (EC 2.3.1.137). Genes: Cpt2 (RAMSUL_R06592, A0A852C652)
  (R)-carnitine + hexadecanoyl-CoA = O-hexadecanoyl-(R)-carnitine + CoA [RHEA:12661]
  octanoyl-CoA + (R)-carnitine = O-octanoyl-(R)-carnitine + CoA [RHEA:17177]
  4,8-dimethylnonanoyl-CoA + (R)-carnitine = O-4,8-dimethylnonanoyl-(R)-carnitine + CoA [RHEA:44860]
  dodecanoyl-CoA + (R)-carnitine = O-dodecanoyl-R-carnitine + CoA [RHEA:40279]
  decanoyl-CoA + (R)-carnitine = O-decanoyl-(R)-carnitine + CoA [RHEA:44828]
  (R)-carnitine + octadecanoyl-CoA = O-octadecanoyl-(R)-carnitine + CoA [RHEA:44840]
  eicosanoyl-CoA + (R)-carnitine = O-eicosanoyl-(R)-carnitine + CoA [RHEA:44844]
  (5Z)-tetradecenoyl-CoA + (R)-carnitine = O-(5Z)-tetradecenoyl-(R)-carnitine + CoA [RHEA:44852]
  (R)-carnitine + (9Z)-octadecenoyl-CoA = O-(9Z)-octadecenoyl-(R)-carnitine + CoA [RHEA:44856]
  tetradecanoyl-CoA + (R)-carnitine = O-tetradecanoyl-(R)-carnitine + CoA [RHEA:44832]
  (9Z)-tetradecenoyl-CoA + (R)-carnitine = O-(9Z)-tetradecenoyl-(R)-carnitine + CoA [RHEA:44848]
Member: carnitine O-octanoyltransferase (EC 2.3.1.137). Genes: Crot (RAMSUL_R12016, A0A852CF04)
  octanoyl-CoA + (R)-carnitine = O-octanoyl-(R)-carnitine + CoA [RHEA:17177]
  4,8-dimethylnonanoyl-CoA + (R)-carnitine = O-4,8-dimethylnonanoyl-(R)-carnitine + CoA [RHEA:44860]
